Organism: Providencia stuartii. Proteins placed by automatic annotation (unreviewed entries).

Sub-pathway: XMP from IMP
Step 1 of 1: IMP dehydrogenase (EC 1.1.1.205). Genes: guaB (A3Q29_05015, A0A1S1HUL8)
  IMP + NAD(+) + H2O = XMP + NADH + H(+) [RHEA:11708]

Pathway: XMP biosynthesis via de novo pathway (purine metabolism) in Providencia stuartii.
